D-alanine biosynthesis in Aquiflexum balticum DSM 16537

Class: Amino-acid biosynthesis. Proteins placed by automatic annotation (unreviewed entries).

Sub-pathway: D-alanine from L-alanine
Step 1 of 1: alanine racemase (EC 5.1.1.1). Genes: SAMN00777080_0573 (A0A1W2GZC1), SAMN00777080_1553 (A0A1W2H2W9), SAMN00777080_4073 (A0A1W2H9N0)
  L-alanine = D-alanine [RHEA:20249]
